MapMan bin: Cellular respiration > glycolysis > cytosolic glycolysis > fructose-bisphosphate aldolase (FBA)
Species: Eragrostis curvula
Database: MapMan bin assignment (PLAZA 5.0)
Identifier: 2.1.1.2
Parent bin: Cellular respiration > glycolysis > cytosolic glycolysis

Genes assigned to this bin (5):
EJB05_41510, EJB05_27831, EJB05_46215, EJB05_18043, EJB05_02511
